Pathway: beta-Alanine metabolism - Baekduia alba
KEGG pathway bala00410
Organism: Baekduia alba (Prokaryotes > Bacteria > Actinomycetota > Baekduia)
Derived from the reference map by orthology, which does not show that the pathway is active here.
Class: Metabolism > Metabolism of other amino acids

## Reactions
Propanoyl-CoA <=> Propenoyl-CoA. Electron-transferring flavoprotein + Propanoyl-CoA <=> Reduced electron-transferring flavoprotein + Propenoyl-CoA (R04432, EC 1.3.8.1). Catalysed by butyryl-CoA dehydrogenase: acdA_1 (DSM104299_01404), bcd_3 (DSM104299_05634).
Propanoyl-CoA <=> Propenoyl-CoA. Propanoyl-CoA + Oxygen <=> Propenoyl-CoA + Hydrogen peroxide (R12356, EC 1.3.3.6). Catalysed by acyl-CoA oxidase: DSM104299_02755.
Propenoyl-CoA <=> 3-Hydroxypropionyl-CoA. 3-Hydroxypropionyl-CoA <=> Propenoyl-CoA + H2O (R03045, EC 4.2.1.17). Catalysed by 3-hydroxyacyl-CoA dehydrogenase / enoyl-CoA hydratase / 3-hydroxybutyryl-CoA epimerase: fadJ (DSM104299_00844).
3-Oxopropanoate => Acetyl-CoA. 3-Oxopropanoate + CoA + NAD+ <=> Acetyl-CoA + CO2 + NADH + H+ (R00705, EC 1.2.1.18, 1.2.1.27). Catalysed by malonate-semialdehyde dehydrogenase (acetylating) / methylmalonate-semialdehyde dehydrogenase: bauC (DSM104299_00172), iolA_1 (DSM104299_03375), iolA_2 (DSM104299_03775).
3-Oxopropanoate => Acetyl-CoA. 3-Oxopropanoate + CoA + NADP+ <=> Acetyl-CoA + CO2 + NADPH + H+ (R00706, EC 1.2.1.18). Catalysed by malonate-semialdehyde dehydrogenase (acetylating) / methylmalonate-semialdehyde dehydrogenase: bauC, iolA_1, iolA_2.
beta-Alanine => Pantothenate. ATP + (R)-Pantoate + beta-Alanine <=> AMP + Diphosphate + Pantothenate (R02473, EC 6.3.2.1). Catalysed by pantoate--beta-alanine ligase: panC (DSM104299_03465).
L-Aspartate => beta-Alanine. L-Aspartate <=> beta-Alanine + CO2 (R00489, EC 4.1.1.11, 4.1.1.15). Catalysed by aspartate 1-decarboxylase: panD (DSM104299_03466); glutamate decarboxylase: gadA (DSM104299_03936).
5,6-Dihydrouracil <=> 3-Ureidopropionate. 5,6-Dihydrouracil + H2O <=> 3-Ureidopropionate (R02269, EC 3.5.2.2). Catalysed by dihydropyrimidinase: DSM104299_02673.
3-Ureidopropionate <=> beta-Alanine. 3-Ureidopropionate + H2O <=> beta-Alanine + CO2 + Ammonia (R00905, EC 3.5.1.6). Catalysed by beta-ureidopropionase / N-carbamoyl-L-amino-acid hydrolase: DSM104299_00200, amaB_1 (DSM104299_01121), allC (DSM104299_02674).
3-Aminopropanal => beta-Alanine. 3-Aminopropanal + NAD+ + H2O <=> beta-Alanine + NADH + H+ (R00904, EC 1.2.1.3). Catalysed by aldehyde dehydrogenase (NAD+): aldA (DSM104299_01198), styD_2 (DSM104299_04127).
4-Aminobutyraldehyde => 4-Aminobutanoate. 4-Aminobutyraldehyde + NAD+ + H2O <=> 4-Aminobutanoate + NADH + H+ (R02549, EC 1.2.1.19, 1.2.1.3). Catalysed by aldehyde dehydrogenase (NAD+): aldA, styD_2; aminobutyraldehyde dehydrogenase: prr (DSM104299_03773).
